Thiamine metabolism - Candidatus Methanoplasma termitum
KEGG pathway mear00730
Organism: Candidatus Methanoplasma termitum (Prokaryotes > Archaea > Thermoplasmatota > Methanoplasma)
The steps and any description are KEGG's general ones. This genome's genes are matched to them by orthology.
Class: Metabolism > Metabolism of cofactors and vitamins

[Thiamine biosynthesis, prokaryotes, AIR (+ DXP/tyrosine) => TMP/TPP (module M00127, complete in this genome)]
(1) Sulfur-carrier protein => Adenylyl-[sulfur-carrier protein]. Sulfur-carrier protein + ATP <=> Adenylyl-[sulfur-carrier protein] + Diphosphate (R07459, EC 2.7.7.73). Catalysed by sulfur carrier protein ThiS adenylyltransferase: Mpt1_c03090.
(2) Adenylyl-[sulfur-carrier protein] => Thiocarboxy-[sulfur-carrier protein]. [Enzyme]-S-sulfanylcysteine + Adenylyl-[sulfur-carrier protein] + Reduced acceptor <=> AMP + Thiocarboxy-[sulfur-carrier protein] + [Enzyme]-cysteine + Acceptor (R07461, EC 2.8.1.4). Catalysed by tRNA uracil 4-sulfurtransferase: Mpt1_c01180, thiI (Mpt1_c13040).
(3) New starting compound: L-Tyrosine => Iminoglycine. L-Tyrosine + S-Adenosyl-L-methionine + Reduced acceptor <=> Iminoglycine + 4-Cresol + 5'-Deoxyadenosine + L-Methionine + Acceptor (R10246, EC 4.1.99.19). Catalysed by 2-iminoacetate synthase: pylB1 (Mpt1_c03070).
(4) 1-Deoxy-D-xylulose 5-phosphate + Iminoglycine + Thiocarboxy-[sulfur-carrier protein] => 2-[(2R,5Z)-2-Carboxy-4-methylthiazol-5(2H)-ylidene]ethyl phosphate. 1-Deoxy-D-xylulose 5-phosphate + Iminoglycine + Thiocarboxy-[sulfur-carrier protein] <=> 2-[(2R,5Z)-2-Carboxy-4-methylthiazol-5(2H)-ylidene]ethyl phosphate + Sulfur-carrier protein + 2 H2O (R10247, EC 2.8.1.10). Catalysed by thiazole synthase: thiG (Mpt1_c03080).
(5) 2-[(2R,5Z)-2-Carboxy-4-methylthiazol-5(2H)-ylidene]ethyl phosphate <=> 2-(2-Carboxy-4-methylthiazol-5-yl)ethyl phosphate (R09977, EC 5.3.99.10). Catalysed by thiazole tautomerase (transcriptional regulator TenI): thiE1 (Mpt1_c00770), thiE2 (Mpt1_c03060).
(6) New starting compound: Aminoimidazole ribotide => 4-Amino-2-methyl-5-(phosphooxymethyl)pyrimidine. Aminoimidazole ribotide + S-Adenosyl-L-methionine <=> 4-Amino-2-methyl-5-(phosphooxymethyl)pyrimidine + 5'-Deoxyadenosine + L-Methionine + Formate + CO (R03472, EC 4.1.99.17). Catalysed by phosphomethylpyrimidine synthase: thiC (Mpt1_c14210).
(7) 4-Amino-2-methyl-5-(phosphooxymethyl)pyrimidine => 4-Amino-5-hydroxymethyl-2-methylpyrimidine diphosphate. ATP + 4-Amino-2-methyl-5-(phosphooxymethyl)pyrimidine <=> ADP + 4-Amino-5-hydroxymethyl-2-methylpyrimidine diphosphate (R04509, EC 2.7.4.7). Catalysed by hydroxymethylpyrimidine kinase / phosphomethylpyrimidine kinase / thiamine-phosphate diphosphorylase: thiDN (Mpt1_c03150).
(8) 4-Amino-5-hydroxymethyl-2-methylpyrimidine diphosphate + 2-(2-Carboxy-4-methylthiazol-5-yl)ethyl phosphate => Thiamin monophosphate. 4-Amino-5-hydroxymethyl-2-methylpyrimidine diphosphate + 2-(2-Carboxy-4-methylthiazol-5-yl)ethyl phosphate <=> Thiamin monophosphate + Diphosphate + CO2 (R10712, EC 2.5.1.3). Catalysed by thiamine-phosphate pyrophosphorylase: thiE3 (Mpt1_c03110); hydroxymethylpyrimidine kinase / phosphomethylpyrimidine kinase / thiamine-phosphate diphosphorylase: thiDN.
(9) Thiamin monophosphate => Thiamin diphosphate. ATP + Thiamin monophosphate <=> ADP + Thiamin diphosphate (R00617, EC 2.7.4.16). Catalysed by thiamine-monophosphate kinase: thiL2 (Mpt1_c00780).

[Thiamine salvage pathway, HMP/HET => TMP (module M00899, partly present)]
(1) 5-(2-Hydroxyethyl)-4-methylthiazole => 4-Methyl-5-(2-phosphooxyethyl)thiazole. Reaction R04448. No gene is listed for this step.
(2) New starting compound: 4-Amino-5-hydroxymethyl-2-methylpyrimidine => 4-Amino-2-methyl-5-(phosphooxymethyl)pyrimidine. ATP + 4-Amino-5-hydroxymethyl-2-methylpyrimidine <=> ADP + 4-Amino-2-methyl-5-(phosphooxymethyl)pyrimidine (R03471, EC 2.7.1.49). Catalysed by hydroxymethylpyrimidine kinase / phosphomethylpyrimidine kinase / thiamine-phosphate diphosphorylase: thiDN.
(3) 4-Amino-2-methyl-5-(phosphooxymethyl)pyrimidine => 4-Amino-5-hydroxymethyl-2-methylpyrimidine diphosphate. Reaction R04509 (thiDN), as in step 7 of module M00127.
(4) 4-Amino-5-hydroxymethyl-2-methylpyrimidine diphosphate + 4-Methyl-5-(2-phosphooxyethyl)thiazole => Thiamin monophosphate. 4-Amino-5-hydroxymethyl-2-methylpyrimidine diphosphate + 4-Methyl-5-(2-phosphooxyethyl)thiazole <=> Diphosphate + Thiamin monophosphate (R03223, EC 2.5.1.3). Catalysed by thiamine-phosphate pyrophosphorylase: thiE3; hydroxymethylpyrimidine kinase / phosphomethylpyrimidine kinase / thiamine-phosphate diphosphorylase: thiDN.

[Further reactions]
- Thiamin diphosphate => Thiamin monophosphate. Thiamin diphosphate + H2O <=> Thiamin monophosphate + Orthophosphate (R00615, EC 3.6.1.15). Catalysed by nucleoside-triphosphatase: Mpt1_c06930.
- Thiamin diphosphate => Thiamin triphosphate. Thiamin diphosphate + ADP <=> Thiamin triphosphate + AMP (R11319, EC 2.7.4.3). Catalysed by adenylate kinase: adk (Mpt1_c09070).
- [Enzyme]-cysteine + L-Cysteine => [Enzyme]-S-sulfanylcysteine. [Enzyme]-cysteine + L-Cysteine <=> [Enzyme]-S-sulfanylcysteine + L-Alanine (R07460, EC 2.8.1.7). Catalysed by cysteine desulfurase: iscS2 (Mpt1_c05950).

[Modules complete in this genome]
- Thiamine biosynthesis, prokaryotes, AIR (+ DXP/tyrosine) => TMP/TPP (M00127)
